Organism: Actibacterium naphthalenivorans. Proteins placed by automatic annotation (unreviewed entries).

Sub-pathway: dUMP from dCTP (dUTP route)
Step 2 of 2: dUTP diphosphatase (EC 3.6.1.23). Genes: dut (GGR17_000920, A0A840CCU7)
  dUTP + H2O = dUMP + diphosphate + H(+) [RHEA:10248]

Pathway: dUMP biosynthesis (pyrimidine metabolism) in Actibacterium naphthalenivorans.
